Pathway: N-Glycan biosynthesis - Anneissia japonica (feather star)
KEGG pathway ajc00510
Organism: Anneissia japonica (feather star) (Eukaryotes > Animals > other Deuterostomes > Echinoderms)
Derived from the reference map by orthology, which does not show that the pathway is active here.
Class: Metabolism > Glycan biosynthesis and metabolism

N-glycan precursor trimming (module M00073, complete in this genome):
1. (Glc)3 (GlcNAc)2 (Man)9 (Asn)1 => (Glc)2 (GlcNAc)2 (Man)9 (Asn)1. H2O + G00009 <=> beta-D-Glucose + G00171 (R05979, EC 3.2.1.106). Catalysed by mannosyl-oligosaccharide glucosidase: 117107715.
2. (Glc)2 (GlcNAc)2 (Man)9 (Asn)1 => (Glc)1 (GlcNAc)2 (Man)9 (Asn)1. H2O + G00171 <=> D-Glucose + G00010 (R05980, EC 3.2.1.207). Catalysed by mannosyl-oligosaccharide alpha-1,3-glucosidase: 117123095.
3. (Glc)1 (GlcNAc)2 (Man)9 (Asn)1 => (GlcNAc)2 (Man)9 (Asn)1. H2O + G00010 <=> D-Glucose + G00011 (R05981, EC 3.2.1.207). Catalysed by mannosyl-oligosaccharide alpha-1,3-glucosidase: 117123095.
4. (GlcNAc)2 (Man)9 (Asn)1 => (GlcNAc)2 (Man)8 (Asn)1. H2O + G00011 <=> D-Mannose + G10694 (R06722, EC 3.2.1.209). Catalysed by endoplasmic reticulum Man9GlcNAc2 1,2-alpha-mannosidase: 117105146.
5. (GlcNAc)2 (Man)8 (Asn)1 => (GlcNAc)2 (Man)5 (Asn)1. G10694 + 3 H2O <=> G00012 + 3 D-Mannose (R12479, EC 3.2.1.113). Catalysed by mannosyl-oligosaccharide alpha-1,2-mannosidase: 117113404.

N-glycan precursor biosynthesis (module M00055, partly present):
1. Dolichyl phosphate => N-Acetyl-D-glucosaminyldiphosphodolichol. UDP-N-acetyl-alpha-D-glucosamine + Dolichyl phosphate <=> UMP + N-Acetyl-D-glucosaminyldiphosphodolichol (R05969, EC 2.7.8.15). Catalysed by UDP-N-acetylglucosamine--dolichyl-phosphate N-acetylglucosaminephosphotransferase: 117101016.
2. N-Acetyl-D-glucosaminyldiphosphodolichol => N,N'-Chitobiosyldiphosphodolichol. Reaction R05970. No gene is listed for this step.
3. N,N'-Chitobiosyldiphosphodolichol => (GlcNAc)2 (Man)1 (PP-Dol)1. GDP-D-mannose + N,N'-Chitobiosyldiphosphodolichol <=> GDP + G00003 (R05972, EC 2.4.1.142). Catalysed by beta-1,4-mannosyltransferase: 117118524.
4. (GlcNAc)2 (Man)1 (PP-Dol)1 => (GlcNAc)2 (Man)2 (PP-Dol)1. GDP-D-mannose + G00003 <=> GDP + G00004 (R05973, EC 2.4.1.132). Catalysed by alpha-1,3/alpha-1,6-mannosyltransferase: 117118505.
5. (GlcNAc)2 (Man)2 (PP-Dol)1 => (GlcNAc)2 (Man)3 (PP-Dol)1. GDP-D-mannose + G00004 <=> GDP + G00005 (R06238, EC 2.4.1.257). Catalysed by alpha-1,3/alpha-1,6-mannosyltransferase: 117118505.
6. (GlcNAc)2 (Man)3 (PP-Dol)1 => (GlcNAc)2 (Man)4 (PP-Dol)1. G00005 + GDP-D-mannose <=> G10526 + GDP (R06127, EC 2.4.1.131). Catalysed by alpha-1,2-mannosyltransferase: 117114463.
7. (GlcNAc)2 (Man)4 (PP-Dol)1 => (GlcNAc)2 (Man)5 (PP-Dol)1. G10526 + GDP-D-mannose <=> G00006 + GDP (R06128, EC 2.4.1.131). Catalysed by alpha-1,2-mannosyltransferase: 117114463.
8. (GlcNAc)2 (Man)5 (PP-Dol)1 => (GlcNAc)2 (Man)6 (PP-Dol)1. Dolichyl phosphate D-mannose + G00006 <=> Dolichyl phosphate + G10595 (R06258, EC 2.4.1.258). Catalysed by alpha-1,3-mannosyltransferase: 117115478.
9. (GlcNAc)2 (Man)6 (PP-Dol)1 => (GlcNAc)2 (Man)7 (PP-Dol)1. Dolichyl phosphate D-mannose + G10595 <=> Dolichyl phosphate + G10596 (R06259, EC 2.4.1.259). Catalysed by alpha-1,2-mannosyltransferase: 117123109.
10. (GlcNAc)2 (Man)7 (PP-Dol)1 => (GlcNAc)2 (Man)8 (PP-Dol)1. Dolichyl phosphate D-mannose + G10596 <=> Dolichyl phosphate + G10597 (R06260, EC 2.4.1.260). Catalysed by alpha-1,6-mannosyltransferase: 117107870.
11. (GlcNAc)2 (Man)8 (PP-Dol)1 => (GlcNAc)2 (Man)9 (PP-Dol)1. Dolichyl phosphate D-mannose + G10597 <=> Dolichyl phosphate + G00007 (R06261, EC 2.4.1.261). Catalysed by alpha-1,2-mannosyltransferase: 117123109.
12. From the substrate of step 1: Dolichyl phosphate => Dolichyl beta-D-glucosyl phosphate. UDP-glucose + Dolichyl phosphate <=> UDP + Dolichyl beta-D-glucosyl phosphate (R01005, EC 2.4.1.117). Catalysed by dolichyl-phosphate beta-glucosyltransferase: 117102198.
13. Dolichyl beta-D-glucosyl phosphate + (GlcNAc)2 (Man)9 (PP-Dol)1 => (Glc)1 (GlcNAc)2 (Man)9 (PP-Dol)1. Dolichyl D-glucosyl phosphate + G00007 <=> Dolichyl phosphate + G10598 (R06262, EC 2.4.1.267). Catalysed by alpha-1,3-glucosyltransferase: 117116993.
14. (Glc)1 (GlcNAc)2 (Man)9 (PP-Dol)1 => (Glc)2 (GlcNAc)2 (Man)9 (PP-Dol)1. Dolichyl D-glucosyl phosphate + G10598 <=> Dolichyl phosphate + G10599 (R06263, EC 2.4.1.265). Catalysed by alpha-1,3-glucosyltransferase: 117110438.
15. (Glc)2 (GlcNAc)2 (Man)9 (PP-Dol)1 => (Glc)3 (GlcNAc)2 (Man)9 (PP-Dol)1. Dolichyl D-glucosyl phosphate + G10599 <=> Dolichyl phosphate + G00008 (R06264, EC 2.4.1.256). Catalysed by alpha-1,2-glucosyltransferase: 117108573.

N-glycan biosynthesis, complex type (module M00075, partly present):
1. (GlcNAc)3 (Man)5 (Asn)1 => (GlcNAc)3 (Man)3 (Asn)1. G00013 + 2 H2O <=> G00014 + 2 alpha-D-Mannose (R05984, EC 3.2.1.114). Catalysed by alpha-mannosidase II: 117125135.
2. (GlcNAc)3 (Man)3 (Asn)1 => (GlcNAc)4 (Man)3 (Asn)1. UDP-N-acetyl-D-glucosamine + G00014 <=> UDP + G00015 (R05985, EC 2.4.1.143). Catalysed by alpha-1,6-mannosyl-glycoprotein beta-1,2-N-acetylglucosaminyltransferase: 117123660.
3. (GlcNAc)4 (Man)3 (Asn)1 => (GlcNAc)5 (Man)3 (Asn)1. Reaction R05986. No gene is listed for this step.
4. From the product of step 2: (GlcNAc)4 (Man)3 (Asn)1 => (GlcNAc)5 (Man)3 (Asn)1. UDP-N-acetyl-D-glucosamine + G00015 <=> UDP + G00020 (R05987, EC 2.4.1.145). Catalysed by alpha-1,3-mannosylglycoprotein beta-1,4-N-acetylglucosaminyltransferase A/B: 117112956.
5. (GlcNAc)5 (Man)3 (Asn)1 => (GlcNAc)6 (Man)3 (Asn)1. UDP-N-acetyl-D-glucosamine + G00020 <=> UDP + G00021 (R05991, EC 2.4.1.155). Catalysed by alpha-1,3(6)-mannosylglycoprotein beta-1,6-N-acetyl-glucosaminyltransferase: 117109570.
6. (GlcNAc)6 (Man)3 (Asn)1 => (GlcNAc)7 (Man)3 (Asn)1. Reaction R05992. No gene is listed for this step.
7. From the product of step 2: (GlcNAc)4 (Man)3 (Asn)1 => Core fucose. GDP-L-fucose + G00015 <=> GDP + Core fucose (R05988, EC 2.4.1.68). Catalysed by glycoprotein 6-alpha-L-fucosyltransferase: 117101303.
8. Core fucose => (Gal)2 (GlcNAc)4 (LFuc)1 (Man)3 (Asn)1. Reaction R05989. No gene is listed for this step.
9. (Gal)2 (GlcNAc)4 (LFuc)1 (Man)3 (Asn)1 => DS 3. Reaction R05990. No gene is listed for this step.

Further reactions:
* (Glc)3 (GlcNAc)2 (Man)9 (PP-Dol)1 + Protein asparagine => Dolichyl diphosphate + (Glc)3 (GlcNAc)2 (Man)9 (Asn)1. Protein asparagine + G00008 <=> Dolichyl diphosphate + G00009 (R05976, EC 2.4.99.18). Catalysed by dolichyl-diphosphooligosaccharide---protein glycosyltransferase: 117103082, 117104034; dolichyl-diphosphooligosaccharide---protein glycosyltransferase subunit 1 (ribophorin I): 117105740; dolichyl-diphosphooligosaccharide---protein glycosyltransferase subunit DDOST/WBP1: 117114150, 117114796, 117117678, 117119929; dolichyl-diphosphooligosaccharide---protein glycosyltransferase subunit MAGT1/TUSC3: 117112416, 117108341; oligosaccharyltransferase complex subunit OSTC: 117105253.
* GDP-mannose + Dolichyl phosphate => Dolichyl phosphate D-mannose. GDP-mannose + Dolichyl phosphate <=> GDP + Dolichyl phosphate D-mannose (R01009, EC 2.4.1.83). Catalysed by dolichol-phosphate mannosyltransferase: 117114104; dolichol phosphate-mannose biosynthesis regulatory protein: 117106845; dolichol-phosphate mannosyltransferase subunit 3: 117110919.
* (GlcNAc)2 (Man)5 (Asn)1 => (GlcNAc)3 (Man)5 (Asn)1. UDP-N-acetyl-D-glucosamine + G00012 <=> UDP + G00013 (R05983, EC 2.4.1.101). Catalysed by alpha-1,3-mannosyl-glycoprotein beta-1,2-N-acetylglucosaminyltransferase: 117107996.
* Dolichyl diphosphate => Dolichyl phosphate. Dolichyl diphosphate + H2O <=> Dolichyl phosphate + Orthophosphate (R01004, EC 3.6.1.43). Catalysed by dolichyldiphosphatase: 117101159.

Interactions and regulation (reference wiring, genes placed by orthology):
* 117105146 [MAN1B] is linked to 117113404 [MAN1A_C] (relation type not given).
* 117113404 [MAN1A_C] is linked to 117107996 [MGAT1] (relation type not given).

Modules complete in this genome:
* N-glycan precursor trimming (M00073)
